Organism: Lonicera japonica
Source: MapMan bin assignment (PLAZA 5.0)

Genes assigned to this bin (2):
- Lj2A470G26
- Lj4C220T3

MapMan bin: Photosynthesis > photophosphorylation > linear electron flow > ferredoxin-NADP reductase (FNR) activity > ferredoxin-NADP oxidoreductase
Identifier: 1.1.5.2.1
Parent bin: Photosynthesis > photophosphorylation > linear electron flow > ferredoxin-NADP reductase (FNR) activity
